Ribosome - Microcystis panniformis
KEGG pathway mpk03010
Organism: Microcystis panniformis (Prokaryotes > Bacteria > Cyanobacteriota > Microcystis)
Genes are placed on KEGG's reference pathway by orthology. The organism may not use every step.
Class: Genetic Information Processing > Translation

[Genes]
  VL20_2604: SSU ribosomal protein S1p [K02945]
  VL20_1167: SSU ribosomal protein S1p [K02945]
  VL20_2506: SSU ribosomal protein S2p [K02967]
  VL20_967: SSU ribosomal protein S3p [K02982]
  VL20_802: SSU ribosomal protein S4p [K02986]
  VL20_978: SSU ribosomal protein S5p [K02988]
  VL20_2383: SSU ribosomal protein S6p [K02990]
  VL20_2710: SSU ribosomal protein S7p [K02992]
  VL20_975: SSU ribosomal protein S8p [K02994]
  VL20_1591: SSU ribosomal protein S9p [K02996]
  VL20_2707: SSU ribosomal protein S10p [K02946]
  VL20_1585: SSU ribosomal protein S11p [K02948]
  VL20_1584: SSU ribosomal protein S13p [K02952]
  VL20_1495: SSU ribosomal protein S14p SSU ribosomal protein S14p zinc-independent [K02954]
  VL20_1175: SSU ribosomal protein S15p [K02956]
  VL20_940: SSU ribosomal protein S16p [K02959]
  VL20_970: SSU ribosomal protein S17p [K02961]
  VL20_3441: SSU ribosomal protein S18p SSU ribosomal protein S18p zinc-independent [K02963]
  VL20_964: SSU ribosomal protein S19p [K02965]
  VL20_6418: SSU ribosomal protein S20p [K02968]
  VL20_4934: SSU ribosomal protein S21p [K02970]
  VL20_4865: LSU ribosomal protein L1p [K02863]
  VL20_963: LSU ribosomal protein L2p [K02886]
  VL20_960: LSU ribosomal protein L3p [K02906]
  VL20_961: LSU ribosomal protein L4p [K02926]
  VL20_973: LSU ribosomal protein L5p [K02931]
  VL20_976: LSU ribosomal protein L6p [K02933]
  VL20_2602: LSU ribosomal protein L7/L12 (P1/P2) [K02935]
  VL20_115: LSU ribosomal protein L9p [K02939]
  VL20_2601: LSU ribosomal protein L10p [K02864]
  VL20_4864: LSU ribosomal protein L11p [K02867]
  VL20_1590: LSU ribosomal protein L13p [K02871]
  VL20_971: LSU ribosomal protein L14p [K02874]
  VL20_979: LSU ribosomal protein L15p [K02876]
  VL20_968: LSU ribosomal protein L16p [K02878]
  VL20_1588: LSU ribosomal protein L17p [K02879]
  VL20_977: LSU ribosomal protein L18p [K02881]
  VL20_4861: LSU ribosomal protein L19p [K02884]
  VL20_2662: LSU ribosomal protein L20p [K02887]
  VL20_211: LSU ribosomal protein L21p [K02888]
  VL20_966: LSU ribosomal protein L22p [K02890]
  VL20_962: LSU ribosomal protein L23p [K02892]
  VL20_972: LSU ribosomal protein L24p [K02895]
  VL20_4508: LSU ribosomal protein L25p [K02897]
  VL20_212: LSU ribosomal protein L27p [K02899]
  VL20_1725: LSU ribosomal protein L28p [K02902]
  VL20_969: LSU ribosomal protein L29p [K02904]
  VL20_1592: LSU ribosomal protein L31p LSU ribosomal protein L31p zinc-independent [K02909]
  VL20_5936: LSU ribosomal protein L32p [K02911]
  VL20_3440: LSU ribosomal protein L33p LSU ribosomal protein L33p zinc-dependent [K02913]
  VL20_2661: LSU ribosomal protein L35p [K02916]
  VL20_6556: 16S ribosomal RNA [K01977]
  VL20_6561: 16S ribosomal RNA [K01977]
  VL20_6554: 23S ribosomal RNA [K01980]
  VL20_6559: 23S ribosomal RNA [K01980]
  VL20_6553: 5S ribosomal RNA [K01985]
  VL20_6558: 5S ribosomal RNA [K01985]
